TRNA-queuosine biosynthesis in Gelidibacter maritimus

Class: tRNA modification. Proteins placed by automatic annotation (unreviewed entries).

Member: tRNA-guanosine(34) preQ1 transglycosylase (EC 2.4.2.29). Genes: tgt (H3Z82_17810, A0A7W2M8P7)
  7-aminomethyl-7-carbaguanine + guanosine(34) in tRNA = 7-aminomethyl-7-carbaguanosine(34) in tRNA + guanine [RHEA:24104]
Member: S-adenosylmethionine:tRNA ribosyltransferase-isomerase (EC 2.4.99.17). Genes: queA (H3Z82_15390, A0A7W2R4V9)
  7-aminomethyl-7-carbaguanosine(34) in tRNA + S-adenosyl-L-methionine = epoxyqueuosine(34) in tRNA + adenine + L-methionine + 2 H(+) [RHEA:32155]
Member: epoxyqueuosine reductase (EC 1.17.99.6). Genes: queG (H3Z82_05815, A0A7W2M3W8)
  epoxyqueuosine(34) in tRNA + AH2 = queuosine(34) in tRNA + A + H2O [RHEA:32159]
